A KEGG organism pathway
Organism: Pseudoprevotella muciniphila (Prokaryotes > Bacteria > Bacteroidota > Pseudoprevotella)
The steps and any description are KEGG's general ones. This genome's genes are matched to them by orthology.

Reaction sequence 1:
1) D-Fructose 6-phosphate <=> D-Mannose 6-phosphate. D-Mannose 6-phosphate <=> D-Fructose 6-phosphate (R00772, EC 5.3.1.8). Catalysed by mannose-6-phosphate isomerase: C7Y71_011420.
2) D-Mannose 6-phosphate <=> D-Mannose 1-phosphate (R01818, EC 5.4.2.8). Catalysed by phosphomannomutase: glmM (C7Y71_005100).
3) D-Mannose 1-phosphate <=> GDP-mannose. GTP + D-Mannose 1-phosphate <=> Diphosphate + GDP-mannose (R00885, EC 2.7.7.13). Catalysed by mannose-1-phosphate guanylyltransferase: C7Y71_002490, C7Y71_008775.

Reaction sequence 2:
1) UDP-glucose => UDP-glucuronate. UDP-glucose + H2O + 2 NAD+ <=> UDP-glucuronate + 2 NADH + 2 H+ (R00286, EC 1.1.1.22). Catalysed by UDPglucose 6-dehydrogenase: C7Y71_004750.
2) UDP-glucuronate <=> UDP-D-galacturonate (R01385, EC 5.1.3.6). Catalysed by UDP-glucuronate 4-epimerase: C7Y71_007880.

Reaction sequence 3:
1) UDP-glucose <=> UDP-alpha-D-galactose (R00291, EC 5.1.3.2). Catalysed by UDP-glucose 4-epimerase: galE (C7Y71_001545).
2) UDP-alpha-D-galactose <=> UDP-alpha-D-galactofuranose (R00505, EC 5.4.99.9). Catalysed by UDP-galactopyranose mutase: glf (C7Y71_008305).

Reaction sequence 4:
1) L-Fucose => L-Fucose 1-phosphate. ATP + L-Fucose <=> ADP + L-Fucose 1-phosphate (R03161, EC 2.7.1.52). Catalysed by fucokinase / fucose-1-phosphate guanylyltransferase: fkp (C7Y71_002115).
2) L-Fucose 1-phosphate <=> GDP-L-fucose. GTP + L-Fucose 1-phosphate <=> Diphosphate + GDP-L-fucose (R01951, EC 2.7.7.30). Catalysed by fucokinase / fucose-1-phosphate guanylyltransferase: fkp.

Reaction sequence 5 (genes listed for only part of it):
1) alpha-D-Glucose => alpha-D-Glucose 6-phosphate. ATP + alpha-D-Glucose <=> ADP + alpha-D-Glucose 6-phosphate (R01786, EC 2.7.1.2). Catalysed by glucokinase: C7Y71_002280.
2) alpha-D-Glucose 6-phosphate <=> D-Glucose 1-phosphate. D-Glucose 1-phosphate <=> alpha-D-Glucose 6-phosphate (R00959, EC 5.4.2.2). Catalysed by phosphoglucomutase: C7Y71_003450.
3) D-Glucose 1-phosphate <=> UDP-glucose. Reaction R00289. No gene is listed for this step.

Further reactions:
- UDP-N-acetyl-alpha-D-glucosamine => UDP-N-acetyl-3-(1-carboxyvinyl)-D-glucosamine. Phosphoenolpyruvate + UDP-N-acetyl-alpha-D-glucosamine <=> UDP-N-acetyl-3-(1-carboxyvinyl)-D-glucosamine + Orthophosphate (R00660, EC 2.5.1.7). Catalysed by UDP-N-acetylglucosamine 1-carboxyvinyltransferase: murA (C7Y71_001155).
- UDP-N-acetyl-3-(1-carboxyvinyl)-D-glucosamine => UDP-N-acetylmuramate. UDP-N-acetylmuramate + NAD+ <=> UDP-N-acetyl-3-(1-carboxyvinyl)-D-glucosamine + NADH + H+ (R03191, EC 1.3.1.98). Catalysed by UDP-N-acetylmuramate dehydrogenase: C7Y71_002245.
- UDP-N-acetyl-3-(1-carboxyvinyl)-D-glucosamine => UDP-N-acetylmuramate. UDP-N-acetylmuramate + NADP+ <=> UDP-N-acetyl-3-(1-carboxyvinyl)-D-glucosamine + NADPH + H+ (R03192, EC 1.3.1.98). Catalysed by UDP-N-acetylmuramate dehydrogenase: C7Y71_002245.
- N-Acetylmuramic acid alpha-1-phosphate => UDP-N-acetylmuramate. N-Acetylmuramic acid alpha-1-phosphate + UTP <=> UDP-N-acetylmuramate + Diphosphate (R11025, EC 2.7.7.99). Catalysed by N-acetyl-alpha-D-muramate 1-phosphate uridylyltransferase: C7Y71_002255.
- alpha-D-Galactose => alpha-D-Galactose 1-phosphate. ATP + alpha-D-Galactose <=> ADP + alpha-D-Galactose 1-phosphate (R01092, EC 2.7.1.6). Catalysed by galactokinase: galK (C7Y71_001735).
- D-Glucosamine 6-phosphate => D-Fructose 6-phosphate. D-Glucosamine 6-phosphate + H2O <=> D-Fructose 6-phosphate + Ammonia (R00765, EC 3.5.99.6). Catalysed by glucosamine-6-phosphate deaminase: C7Y71_011010.
- UDP-N-acetyl-alpha-D-glucosamine <=> UDP-N-acetyl-D-galactosamine (R00418, EC 5.1.3.7). Catalysed by UDP-N-acetylglucosamine/UDP-N-acetyl-alpha-D-glucosaminouronate 4-epimerase: C7Y71_005525.
- N-Acetyl-D-glucosamine <=> N-Acetyl-D-mannosamine (R01207, EC 5.1.3.8). Catalysed by N-acylglucosamine 2-epimerase: C7Y71_003825.
- N-Acetyl-D-glucosamine 6-phosphate => D-Glucosamine 6-phosphate. N-Acetyl-D-glucosamine 6-phosphate + H2O <=> D-Glucosamine 6-phosphate + Acetate (R02059, EC 3.5.1.25). Catalysed by N-acetylglucosamine-6-phosphate deacetylase: nagA (C7Y71_000700).
- Chitobiose => N-Acetyl-D-glucosamine. Chitobiose + H2O <=> 2 N-Acetyl-D-glucosamine (R00022, EC 3.2.1.52). Catalysed by beta-N-acetylhexosaminidase: C7Y71_011575; hexosaminidase: C7Y71_001585, C7Y71_005425, C7Y71_005780, C7Y71_007030, C7Y71_008835.
- alpha-D-Glucose 6-phosphate <=> beta-D-Fructose 6-phosphate (R02740, EC 5.3.1.9). Catalysed by glucose-6-phosphate isomerase: C7Y71_011660.
- alpha-D-Glucose 6-phosphate <=> D-Fructose 6-phosphate (R13199, EC 5.3.1.9). Catalysed by glucose-6-phosphate isomerase: C7Y71_011660.
- D-Glucose 1-phosphate => dTDP-glucose. dTTP + D-Glucose 1-phosphate <=> Diphosphate + dTDP-glucose (R02328, EC 2.7.7.24). Catalysed by glucose-1-phosphate thymidylyltransferase: rfbA (C7Y71_001445).
- UDP-L-arabinose <=> UDP-L-arabinofuranose (R09009, EC 5.4.99.9). Catalysed by UDP-galactopyranose mutase: glf.
- D-Fructose => D-Fructose 6-phosphate. ATP + D-Fructose <=> ADP + D-Fructose 6-phosphate (R00760, EC 2.7.1.4). Catalysed by fructokinase: C7Y71_009720.

This pathway is Amino sugar and nucleotide sugar metabolism - Pseudoprevotella muciniphila.
KEGG pathway alq00520
Class: Metabolism > Glycan biosynthesis and metabolism

Modules complete in this genome:
- UDP-GlcA/GalA biosynthesis, UDP-Glc => UDP-GlcA => UDP-GalA (M00999)
- UDP-Galf biosynthesis, UDP-Glc => UDP-Galf (M01004)
- GDP-L-Fuc biosynthesis, L-Fuc => GDP-L-Fuc (M01001)
- GDP-Man biosynthesis, Fru-6P => GDP-Man (M01000)
